Organism: Megamonas hypermegale. Proteins placed by automatic annotation (unreviewed entries).

Sub-pathway: (R)-pantoate from 3-methyl-2-oxobutanoate
Step 1 of 2: 3-methyl-2-oxobutanoate hydroxymethyltransferase (EC 2.1.2.11). Genes: panB (SAMEA4364220_01427, A0A239TVC3)
  (6R)-5,10-methylene-5,6,7,8-tetrahydrofolate + 3-methyl-2-oxobutanoate + H2O = 2-dehydropantoate + (6S)-5,6,7,8-tetrahydrofolate [RHEA:11824]
Step 2 of 2: 2-dehydropantoate 2-reductase (EC 1.1.1.169). Genes: SAMEA4364220_01584 (A0A239TX14)
  (R)-pantoate + NADP(+) = 2-dehydropantoate + NADPH + H(+) [RHEA:16233]

Sub-pathway: beta-alanine from L-aspartate
Step 1 of 1: aspartate 1-decarboxylase (EC 4.1.1.11). Genes: panD (SAMEA4364220_00119, A0A239T873)
  L-aspartate + H(+) = beta-alanine + CO2 [RHEA:19497]

Sub-pathway: (R)-pantothenate from (R)-pantoate and beta-alanine
Step 1 of 1: pantoate--beta-alanine ligase (AMP-forming) (EC 6.3.2.1). Genes: panC (SAMEA4364220_00118, A0A239T8X6)
  (R)-pantoate + beta-alanine + ATP = (R)-pantothenate + AMP + diphosphate + H(+) [RHEA:10912]

Pathway: (R)-pantothenate biosynthesis (cofactor biosynthesis) in Megamonas hypermegale.
